A KEGG organism pathway
Organism: Brettanomyces bruxellensis (Eukaryotes > Fungi > Ascomycetes > Pichiomycetes)
Derived from the reference map by orthology, which does not show that the pathway is active here.

## Reactions
* Cephalosporin C => (7R)-7-(5-Carboxy-5-oxopentanoyl)aminocephalosporinate. Cephalosporin C + H2O + Oxygen <=> (7R)-7-(5-Carboxy-5-oxopentanoyl)aminocephalosporinate + Ammonia + Hydrogen peroxide (R07400, EC 1.4.3.3). Catalysed by D-amino-acid oxidase: BRETT_000075, BRETT_001651, BRETT_004892.

## Other genes on the map
* BRETT_003682: uncharacterized protein [K19200]

Name of this pathway: Penicillin and cephalosporin biosynthesis - Brettanomyces bruxellensis
KEGG pathway bbrx00311
Class: Metabolism > Biosynthesis of other secondary metabolites

Penicillins (Penams) and cephalosporins (cephems) are beta-lactam antibiotics containing 6-aminopenicillanate (6-APA) and 7-aminocephalosporanate (7-ACA) nuclei, respectively. 6-APA and 7-ACA are key intermediates for a variety of semisynthetic penicillin and cephalosporin derivatives. Penicillins are produced only by fungi, while cephalosporins (including cephamycins) are produced by fungi and bacteria. Both antibiotics are synthesized from L-2-aminoadipate, L-cysteine and L-valine through a common pathway. It starts with the condensation of these three amino acids by the non-ribosomal peptide synthetase to form the tripeptide delta-(L-2-aminoadipyl)-L-cysteinyl-D-valine (ACV). The linear ACV tripeptide is then converted to bicyclic isopenicillin N by isopenicillin N synthase, in which the beta-lactam ring is formed. Isopenicillin N is the branch point of penicillin and cephalosporin pathways.
